A KEGG organism pathway
Organism: Oncorhynchus nerka (sockeye salmon) (Eukaryotes > Animals > Fishes > other Teleostei) (part 1 of 2)
Derived from the reference map by orthology, which does not show that the pathway is active here.

[Interactions and regulation (reference wiring, genes placed by orthology)]
  slc8a2a group (slc8a2a, slc8a1a, 115101319 [SLC8A], 115103975 [SLC8A], 115113125 [SLC8A], 115124871 [SLC8A], 115125510 [SLC8A], 115136939 [SLC8A], 115141656 [SLC8A], 115146539 [SLC8A]) is linked to Sodium cation and Calcium cation (relation type not given).
  Calcium cation is linked to plcd3b group (plcd3b, plcd1b, plcd4a, plcd4b, 115104086 [PLCD], 115107916 [PLCD], 115110234 [PLCD], 115122774 [PLCD]) (relation type not given).
  plcd3b group is linked to itpr1 group (itpr1, itpr3, 115137202 [ITPR1], 115140382 [ITPR1], 115143394 [ITPR1], 115109547 [ITPR2], 115134115 [ITPR2], 115117655 [ITPR3]) via D-myo-Inositol 1,4,5-trisphosphate.
  plcd3b group is linked to 115103831 [PRKCA]/115103872 [PRKCA] via Diacylglycerol.
  itpr1 group is linked to Calcium cation (relation type not given).
  115103831 [PRKCA]/115103872 [PRKCA] is linked to Calcium cation (relation type not given).
  hrh2a group (hrh2a, htr4, adora2b, 115135619 [CHRM1], 115112688 [CHRM3], 115120206 [CHRM3], 115135048 [CHRM3], 115125621 [CHRM5], 115138472 [CHRM5], 115140441 [CHRM5], 115146250 [CHRM5], 115105217 [ADRB2], 115121177 [ADRB2], 115128129 [ADRB2], 115105807 [ADRB3], 115111595 [ADRB3], 115140035 [ADRB3], 115105242 [DRD1], 115115322 [DRD1], 115117821 [DRD1], 115118553 [DRD1], 115136219 [DRD1], 115131148 [HRH2], 115135690 [HRH2], 115105892 [HTR4], 115117643 [HTR4], 115131135 [HTR4], 115146751 [HTR4], 115104604 [HTR5], 115131116 [HTR5], 115101885 [HTR6], 115132231 [HTR6], 115106145 [HTR7], 115106365 [HTR7], 115111746 [HTR7], 115140214 [HTR7], 115144510 [HTR7], 115144559 [HTR7], 115111479 [ADORA2A], 115121835 [ADORA2A], 115125719 [ADORA2A], 115139910 [ADORA2A], 115135921 [ADORA2B], 115106157 [DRD5], 115112683 [DRD5], 115136511 [DRD5], 115143604 [DRD5], 115144557 [DRD5], 115146247 [DRD5]) activates 115102160 [GNAS]/115117066 [GNAS]/115131939 [GNAS].
  115102160 [GNAS]/115117066 [GNAS]/115131939 [GNAS] activates adcy8 group (adcy8, 115102992 [ADCY1], 115114521 [ADCY1], 115128595 [ADCY2], 115106654 [ADCY3], 115139332 [ADCY3], 115141418 [ADCY3], 115131798 [ADCY4], 115112487 [ADCY7], 115113769 [ADCY7], si:ch211-132f19.7).
  adcy8 group is linked to prkacaa group (prkacaa, prkacba, 115102979 [PKA], 115114535 [PKA]) via 3',5'-Cyclic AMP.
  prkacaa group inhibits pln1 by phosphorylation.
  pln1 inhibits atp2a1l group (atp2a1l, atp2a1, atp2a3, 115105400 [ATP2A], 115111483 [ATP2A], 115121873 [ATP2A], 115125731 [ATP2A], 115139915 [ATP2A], 115145252 [ATP2A], 115145781 [ATP2A]).
  atp2a1l group is linked to Calcium cation (relation type not given).
  115115702 [ATP2B] group (115115702 [ATP2B], 115117482 [ATP2B], 115132219 [ATP2B], 115134478 [ATP2B], 115142934 [ATP2B], 115144768 [ATP2B]) is linked to Calcium cation (relation type not given).
  stim1 group (stim1, stim2b, 115106827 [STIM1], 115141986 [STIM1], 115127583 [STIM2]) activates orai2/115139950 [ORAI1]/115105475 [ORAI2].
  orai2/115139950 [ORAI1]/115105475 [ORAI2] is linked to Calcium cation (relation type not given).
  sln inhibits atp2a1l group.
  The complex of vdac2 group (vdac2, 115105281 [VDAC1], 115136186 [VDAC1], 115112956 [VDAC2], 115134971 [VDAC2], 115144463 [VDAC2], zgc:56235, 115111724 [VDAC3], 115126239 [VDAC3], 115140183 [VDAC3]) + ppifa/115122125 [PPIF]/115125925 [PPIF] + slc25a5 group (slc25a5, slc25a4, si:dkey-251i10.1, 115129427 [SLC25A4S], 115135523 [SLC25A4S], 115146566 [SLC25A4S]) is linked to Calcium cation (relation type not given).
  cacna1sa is linked to Calcium cation (relation type not given).
  cacna1sa activates 115101391 [RYR1] group (115101391 [RYR1], 115135571 [RYR1], 115136514 [RYR2], 115146497 [RYR3]).
  115101391 [RYR1] group is linked to Calcium cation (relation type not given).
  cacna1bb is linked to Calcium cation (relation type not given).
  cacna1g/115107174 [CACNA1G] is linked to Calcium cation (relation type not given).
  grin1b group (grin1b, grin2ca, grin3bb, p2rx1, p2rx2, p2rx4a, p2rx5, 115125758 [CHRNA7], 115125769 [CHRNA7], 115128208 [CHRNA7], 115129462 [CHRNA7], 115131776 [CHRNA7], 115134545 [CHRNA7], 115101217 [GRIN1], 115123415 [GRIN1], 115103507 [GRIN2B], 115110473 [GRIN2B], 115107175 [GRIN2C], 115119781 [GRIN2C], 115144568 [GRIN2C], 115128770 [GRIN2D], 115131656 [GRIN2D], 115109127 [GRIN3B], 115124890 [GRIN3B], 115111327 [P2RX2], 115129922 [P2RX3], 115131165 [P2RX3], 115137715 [P2RX3], 115145776 [P2RX3], 115139907 [P2RX4], 115135926 [P2RX5], 115136775 [P2RX5], 115141808 [P2RX5], 115111008 [P2RX7], 115139906 [P2RX7]) is linked to Calcium cation (relation type not given).
  phkg2/phkg1a/phka1a binds calml4b group (calml4b, calm2a, calm3a, calm1a, 115101315 [CALM], 115107900 [CALM], 115112387 [CALM], 115113332 [CALM], 115135655 [CALM], 115139151 [CALM], 115141455 [CALM], 115146058 [CALM]).
  calml4b group activates mylk2 group (mylk2, mylk4b, 115102984 [MYLK], 115104134 [MYLK], 115106657 [MYLK], 115108228 [MYLK], 115112123 [MYLK], 115113535 [MYLK], 115114530 [MYLK], 115139762 [MYLK], 115145396 [MYLK]), pde1ca group (pde1ca, pde1a, 115111433 [PDE1], 115121694 [PDE1], 115125509 [PDE1]) and 115102992 [ADCY1] group (adcy8, 115102992 [ADCY1], 115114521 [ADCY1], 115106654 [ADCY3], 115139332 [ADCY3], 115141418 [ADCY3], si:ch211-132f19.7).
  calml4b group is linked to Calcium cation (relation type not given).
  calml4b group binds nos1/115115929 [NOS2]/115141939 [NOS2].
  115111795 [PPP3C] group (115111795 [PPP3C], 115117320 [PPP3C], 115123431 [PPP3C], 115126103 [PPP3C], 115133564 [PPP3C], 115135519 [PPP3C], 115138109 [PPP3C], 115140258 [PPP3C], 115103908 [PPP3R], 115127376 [PPP3R]) binds calml4b group.
  115111795 [PPP3C] group activates 115131822 [NFATC1]/115109641 [NFATC3] by dephosphorylation.
  camk1da group (camk1da, camk2g2, camk2a, camk4, 115102497 [CAMK1], 115106115 [CAMK1], 115109717 [CAMK1], 115138382 [CAMK1], 115142827 [CAMK1], 115142914 [CAMK1], 115143304 [CAMK1], 115146140 [CAMK1], 115107178 [CAMK2], 115113238 [CAMK2], 115119955 [CAMK2], 115133659 [CAMK2], 115138195 [CAMK2], 115144086 [CAMK2], 115147134 [CAMK2], 115105940 [CAMK4], 115108127 [CAMK4], 115109085 [CAMK4]) binds calml4b group.
  egf group (egf, pdgfa, fgf20a, fgf19, fgf21, ngfb, gdnfa, 115129521 [FGF2], 115130781 [FGF2], 115121275 [FGF], 115121623 [FGF], 115134046 [FGF23], 115129213 [VEGFA], 115118265 [NGFB], 115123754 [HGF], 115134744 [HGF]) activates erbb2 group (erbb2, pdgfra, pdgfrb, fgfr1b, fgfr1a, kdr, ntrk1, ntrk2a, met, mst1rb, ret, 115102928 [EGFR], 115104890 [EGFR], 115114592 [EGFR], 115130182 [EGFR], 115101911 [ERBB3], 115132497 [ERBB3], 115139933 [ERBB3], 115142324 [ERBB3], 115111274 [ERBB4], 115108534 [PDGFRA], 115129341 [PDGFRB], 115135457 [PDGFRB], 115111572 [FGFR1], 115120928 [FGFR1], 115106751 [FGFR2], 115135375 [FGFR2], 115105498 [FGFR4], 115135947 [FGFR4], 115129422 [FLT1], 115130123 [FLT1], 115130649 [FLT1], 115114168 [NTRK1], 115104744 [NTRK2], 115126741 [NTRK2], 115139779 [NTRK2], 115109280 [NTRK3], 115134397 [NTRK3], 115109662 [MET], 115136167 [MST1R], 115137294 [MST1R], 115143464 [MST1R], 115113390 [RET]).
  erbb2 group activates plcg1/plcg2/115108766 [PLCG1].
  plcg1/plcg2/115108766 [PLCG1] is linked to itpr1 group via D-myo-Inositol 1,4,5-trisphosphate.
  plcg1/plcg2/115108766 [PLCG1] is linked to 115103831 [PRKCA]/115103872 [PRKCA] via Diacylglycerol.
  f2r group (f2r, bdkrb1, adra1aa, adra1ab, hrh1, htr2b, htr2a, htr2cl1, agtr1, grpr, cckar, ednraa, ntsr1, tacr2, lhcgr, ptger3, ptgfr, tbxa2r, trhrb, trhr2, ltb4r2b, cysltr2b, 115123410 [F2R], 115128873 [F2R], 115107335 [BDKRB2], 115139005 [BDKRB2], 115140445 [BDKRB2], 115146614 [BDKRB2], 115146615 [BDKRB2], 115135619 [CHRM1], 115107106 [CHRM2], 115108958 [CHRM2], 115132984 [CHRM2], 115112688 [CHRM3], 115120206 [CHRM3], 115135048 [CHRM3], 115139993 [ADRA1A], 115146920 [ADRA1A], 115105214 [ADRA1B], 115125634 [ADRA1B], 115130504 [ADRA1B], 115136149 [ADRA1B], 115137264 [ADRA1D], 115145830 [ADRA1D], 115121603 [HRH1], 115101464 [HTR2], 115108060 [HTR2], 115122392 [HTR2], 115131201 [HTR2], 115135480 [HTR2], 115130988 [GRPR], 115128006 [CCKAR], 115129952 [CCKAR], 115138915 [CCKAR], 115144691 [CCKAR], 115101728 [CXCR4], 115108096 [CXCR4], 115114691 [CXCR4], 115138692 [CXCR4], 115116263 [EDNRA], 115102758 [EDNRB], 115114703 [EDNRB], 115118923 [EDNRB], 115126076 [EDNRB], 115122027 [NTSR1], 115111220 [TACR1], 115128860 [TACR1], 115140599 [TACR1], 115146896 [TACR1], 115144622 [TACR2], 115137306 [TACR3], 115146568 [TACR3], 115146577 [TACR3], 115106910 [AVPR1A], 115133206 [AVPR1A], 115134783 [AVPR1A], 115144833 [AVPR1A], 115124586 [OXTR], 115140146 [OXTR], 115143668 [OXTR], 115143704 [OXTR], 115112836 [LHCGR], 115103521 [PTGER1], 115109939 [PTGER1], 115110444 [PTGER1], 115110578 [PTGER1], 115108069 [TBXA2R], 115138294 [PTAFR], 115146519 [PTAFR], 115101675 [TRHR], 115109341 [TRHR], 115115058 [TRHR], 115132842 [TRHR], 115142091 [TRHR], 115101733 [LTB4R2], 115125765 [CYSLTR1], 115126377 [CYSLTR1], 115141848 [CYSLTR1], 115143806 [CYSLTR1], 115105713 [CYSLTR2], 115136450 [CYSLTR2], 115108031 [GRM1], 115138749 [GRM1], 115139274 [GRM1], 115145920 [GRM1], 115142226 [GRM5]) activates 115105943 [GNAQ] group (115105943 [GNAQ], 115111353 [GNAQ], 115126762 [GNAQ], 115129805 [GNAQ], 115139783 [GNAQ], 115108339 [GNA11], 115120284 [GNA11], 115144916 [GNA11], 115108340 [GNA15]).
  115105943 [GNAQ] group activates plcb4 group (plcb4, plcb2, 115107503 [PLCB], 115125070 [PLCB], 115133302 [PLCB], 115138594 [PLCB], 115140388 [PLCB], 115146133 [PLCB]).
  plcb4 group is linked to itpr1 group via D-myo-Inositol 1,4,5-trisphosphate.
  plcb4 group is linked to 115103831 [PRKCA]/115103872 [PRKCA] via Diacylglycerol.
  115106375 [PLCE] group (115106375 [PLCE], 115113112 [PLCE], 115134975 [PLCE], 115144032 [PLCE]) is linked to itpr1 group via D-myo-Inositol 1,4,5-trisphosphate.
  115106375 [PLCE] group is linked to 115103831 [PRKCA]/115103872 [PRKCA] via Diacylglycerol.
  115106375 [PLCE] group is linked to 3',5'-Cyclic AMP (relation type not given).
  115118155 [PLCZ] is linked to itpr1 group via D-myo-Inositol 1,4,5-trisphosphate.
  115118155 [PLCZ] is linked to 115103831 [PRKCA]/115103872 [PRKCA] via Diacylglycerol.
  115115239 [CASQ1]/115112494 [CASQ2] binds the complex of trdn/115107714 [TRDN] + unm_hu7910/115103174 [ASPH]/115104886 [ASPH] + 115101391 [RYR1] group.
  ptk2ba/115110872 [PTK2B]/115120329 [PTK2B] is linked to Calcium cation (relation type not given).
  115130320 [CD38]/115131105 [CD38] is linked to 115101391 [RYR1] group via Cyclic ADP-ribose.
  115130320 [CD38]/115131105 [CD38] is linked to ATP and NADH (relation type not given).
  115130320 [CD38]/115131105 [CD38] is linked to tpcn1/115111673 [TPCN1] via Nicotinic acid adenine dinucleotide phosphate.
  tpcn1/115111673 [TPCN1] is linked to Calcium cation (relation type not given).
  115103805 [SPHK] group (115103805 [SPHK], 115104292 [SPHK], 115110645 [SPHK], 115117575 [SPHK], 115121086 [SPHK], 115142593 [SPHK]) is linked to Sphingosine 1-phosphate (relation type not given).
  1-Phosphatidyl-1D-myo-inositol 3,5-bisphosphate is linked to tpcn1/115111673 [TPCN1] and mcoln2/115103818 [MCOLN1]/115142613 [MCOLN1] (relation type not given).
  mcoln2/115103818 [MCOLN1]/115142613 [MCOLN1] is linked to Calcium cation (relation type not given).
  itpkca group (itpkca, 115105711 [ITPK], 115107784 [ITPK], 115119238 [ITPK], 115137105 [ITPK], 115138359 [ITPK], 115139385 [ITPK], 115141503 [ITPK]) is linked to Calcium cation (relation type not given).

[Genes]
  115103174: aspartyl/asparaginyl beta-hydroxylase-like isoform X1 [K00476; EC 1.14.11.16]
  115104886: aspartyl/asparaginyl beta-hydroxylase-like isoform X1 [K00476; EC 1.14.11.16]
  unm_hu7910 (115130185): aspartyl/asparaginyl beta-hydroxylase-like isoform X1 [K00476; EC 1.14.11.16]
  phkg2 (115106549): phosphorylase b kinase gamma catalytic chain, liver/testis isoform-like [K00871; EC 2.7.11.19]
  phkg1a (115136794): phosphorylase b kinase gamma catalytic chain, skeletal muscle/heart isoform [K00871; EC 2.7.11.19]
  mylk2 (115102217): myosin light chain kinase 2, skeletal/cardiac muscle-like isoform X1 [K00907; EC 2.7.11.18]
  115102984: myosin light chain kinase 2, skeletal/cardiac muscle-like isoform X1 [K00907; EC 2.7.11.18]
  115104134: myosin light chain kinase, smooth muscle-like isoform X1 [K00907; EC 2.7.11.18]
  115106657: myosin light chain kinase, smooth muscle-like [K00907; EC 2.7.11.18]
  115108228: LOW QUALITY PROTEIN: myosin light chain kinase, smooth muscle-like [K00907; EC 2.7.11.18]
  mylk4b (115108605): myosin light chain kinase 3-like isoform X1 [K00907; EC 2.7.11.18]
  115112123: myosin light chain kinase 3-like isoform X1 [K00907; EC 2.7.11.18]
  115113535: myosin light chain kinase 3-like isoform X1 [K00907; EC 2.7.11.18]
  115114530: myosin light chain kinase 2, skeletal/cardiac muscle-like isoform X1 [K00907; EC 2.7.11.18]
  115139762: myosin light chain kinase, smooth muscle-like isoform X1 [K00907; EC 2.7.11.18]
  115145396: myosin light chain kinase 3-like [K00907; EC 2.7.11.18]
  115105711: inositol-trisphosphate 3-kinase C-like isoform X1 [K00911; EC 2.7.1.127]
  115107784: inositol-trisphosphate 3-kinase B-like [K00911; EC 2.7.1.127]
  115119238: inositol-trisphosphate 3-kinase A-like isoform X1 [K00911; EC 2.7.1.127]
  itpkca (115135770): inositol-trisphosphate 3-kinase C-like isoform X1 [K00911; EC 2.7.1.127]
  115137105: uncharacterized protein LOC115137105 isoform X1 [K00911; EC 2.7.1.127]
  115138359: inositol-trisphosphate 3-kinase A-like isoform X1 [K00911; EC 2.7.1.127]
  115139385: inositol-trisphosphate 3-kinase B-like [K00911; EC 2.7.1.127]
  115141503: inositol-trisphosphate 3-kinase A-like isoform X1 [K00911; EC 2.7.1.127]
  plcg1 (115101998): 1-phosphatidylinositol 4,5-bisphosphate phosphodiesterase gamma-1 isoform X1 [K01116; EC 3.1.4.11]
  115108766: 1-phosphatidylinositol 4,5-bisphosphate phosphodiesterase gamma-1-like [K01116; EC 3.1.4.11]
  115130320: ADP-ribosyl cyclase/cyclic ADP-ribose hydrolase 1-like isoform X1 [K01242; EC 3.2.2.6, 2.4.99.20]
  115131105: ADP-ribosyl cyclase/cyclic ADP-ribose hydrolase 1-like [K01242; EC 3.2.2.6, 2.4.99.20]
  115101315: calmodulin [K02183]
  115107900: calmodulin [K02183]
  115112387: calmodulin [K02183]
  115113332: calmodulin [K02183]
  calml4b (115134548): calmodulin-like protein 4 isoform X1 [K02183]
  calm2a (115135251): calmodulin [K02183]
  115135655: calmodulin [K02183]
  calm3a (115137086): calmodulin [K02183]
  calm1a (115138654): calmodulin-1 [K02183]
  115139151: calmodulin [K02183]
  115141455: calmodulin [K02183]
  115146058: calmodulin [K02183]
  115118265: nerve growth factor, beta [K02582]
  ngfb (115145364): nerve growth factor, beta [K02582]
  115103831: protein kinase C alpha type isoform X1 [K02677; EC 2.7.11.13]
  115103872: protein kinase C alpha type-like isoform X1 [K02677; EC 2.7.11.13]
  115114168: high affinity nerve growth factor receptor-like [K03176; EC 2.7.10.1]
  ntrk1 (115141105): high affinity nerve growth factor receptor-like isoform X1 [K03176; EC 2.7.10.1]
  115123410: proteinase-activated receptor 1-like [K03914]
  115128873: proteinase-activated receptor 1-like [K03914]
  f2r (115140175): proteinase-activated receptor 1-like [K03914]
  115107335: B2 bradykinin receptor-like [K03916]
  bdkrb1 (115139004): B1 bradykinin receptor-like [K03916]
  115139005: B2 bradykinin receptor-like [K03916]
  115140445: B2 bradykinin receptor-like [K03916]
  115146614: LOW QUALITY PROTEIN: B2 bradykinin receptor-like [K03916]
  115146615: B2 bradykinin receptor-like [K03916]
  115135619: muscarinic acetylcholine receptor M3-like [K04129]
  115107106: muscarinic acetylcholine receptor M2-like [K04130]
  115108958: muscarinic acetylcholine receptor M2-like [K04130]
  115132984: muscarinic acetylcholine receptor M2-like [K04130]
  115112688: muscarinic acetylcholine receptor M3-like [K04131]
  115120206: muscarinic acetylcholine receptor M3-like [K04131]
  115135048: muscarinic acetylcholine receptor M3-like [K04131]
  115125621: muscarinic acetylcholine receptor M5-like [K04133]
  115138472: muscarinic acetylcholine receptor M5-like [K04133]
  115140441: muscarinic acetylcholine receptor M5-like [K04133]
  115146250: muscarinic acetylcholine receptor M5-like [K04133]
  adra1aa (115111555): alpha-1A adrenergic receptor-like [K04135]
  adra1ab (115128908): alpha-1A adrenergic receptor-like [K04135]
  115139993: alpha-1A adrenergic receptor-like [K04135]
  115146920: alpha-1A adrenergic receptor-like [K04135]
  115105214: alpha-1A adrenergic receptor-like [K04136]
  115125634: alpha-1A adrenergic receptor-like [K04136]
  115130504: alpha-1A adrenergic receptor-like isoform X1 [K04136]
  115136149: alpha-1A adrenergic receptor-like [K04136]
  115137264: alpha-1D adrenergic receptor-like [K04137]
  115145830: alpha-1D adrenergic receptor-like [K04137]
  115105217: beta-2 adrenergic receptor isoform X1 [K04142]
  115121177: beta-2 adrenergic receptor-like [K04142]
  115128129: beta-2 adrenergic receptor-like [K04142]
  115105807: beta-1 adrenergic receptor-like [K04143]
  115111595: beta-4C adrenergic receptor-like [K04143]
  115140035: beta-1 adrenergic receptor-like isoform X1 [K04143]
  115105242: D(1)-like dopamine receptor [K04144]
  115115322: D(1) dopamine receptor-like [K04144]
  115117821: D(1) dopamine receptor-like [K04144]
  115118553: D(1) dopamine receptor-like [K04144]
  115136219: D(1)-like dopamine receptor [K04144]
  115121603: histamine H1 receptor-like [K04149]
  hrh1 (115127097): histamine H1 receptor-like [K04149]
  hrh2a (115119359): histamine H2 receptor-like isoform X1 [K04150]
  115131148: histamine H2 receptor-like [K04150]
  115135690: histamine H2 receptor-like [K04150]
  115101464: 5-hydroxytryptamine receptor 2A-like [K04157]
  115108060: 5-hydroxytryptamine receptor 2B-like [K04157]
  htr2b (115109030): 5-hydroxytryptamine receptor 2B-like [K04157]
  htr2a (115111625): 5-hydroxytryptamine receptor 2A [K04157]
  115122392: 5-hydroxytryptamine receptor 2C-like [K04157]
  115131201: 5-hydroxytryptamine receptor 2A-like [K04157]
  htr2cl1 (115133750): 5-hydroxytryptamine receptor 2C-like [K04157]
  115135480: 5-hydroxytryptamine receptor 2C-like [K04157]
  115105892: 5-hydroxytryptamine receptor 4-like [K04160]
  115117643: 5-hydroxytryptamine receptor 4-like [K04160]
  htr4 (115125310): 5-hydroxytryptamine receptor 4-like [K04160]
  115131135: 5-hydroxytryptamine receptor 4-like [K04160]
  115146751: 5-hydroxytryptamine receptor 4-like [K04160]
  115104604: 5-hydroxytryptamine receptor 5A-like [K04161]
  115131116: 5-hydroxytryptamine receptor 5A-like [K04161]
  115101885: 5-hydroxytryptamine receptor 6-like [K04162]
  115132231: 5-hydroxytryptamine receptor 6-like [K04162]
  115106145: 5-hydroxytryptamine receptor 7-like [K04163]
  115106365: 5-hydroxytryptamine receptor 7-like [K04163]
  115111746: 5-hydroxytryptamine receptor 7-like [K04163]
  115140214: 5-hydroxytryptamine receptor 7-like [K04163]
  115144510: 5-hydroxytryptamine receptor 7-like [K04163]
  115144559: 5-hydroxytryptamine receptor 7-like [K04163]
  agtr1 (115123270): type-1 angiotensin II receptor [K04166]
  grpr (115116637): gastrin-releasing peptide receptor [K04169]
  115130988: gastrin-releasing peptide receptor-like [K04169]
  115101728: C-X-C chemokine receptor type 4-like [K04189]
  115108096: C-X-C chemokine receptor type 4-like [K04189]
  115114691: C-X-C chemokine receptor type 4-like [K04189]
  115138692: C-X-C chemokine receptor type 4-like [K04189]
  cckar (115125321): cholecystokinin receptor type A-like [K04194]
  115128006: cholecystokinin receptor-like [K04194]
  115129952: cholecystokinin receptor-like [K04194]
  115138915: cholecystokinin receptor type A-like [K04194]
  115144691: cholecystokinin receptor-like [K04194]
  115116263: endothelin-1 receptor-like [K04197]
  ednraa (115145593): endothelin receptor type B-like [K04197]
  115102758: endothelin receptor type B-like [K04198]
  115114703: endothelin receptor type B-like [K04198]
  115118923: endothelin receptor type B-like [K04198]
  115126076: endothelin receptor type B-like [K04198]
  115122027: neurotensin receptor type 1-like [K04211]
  ntsr1 (115132128): neurotensin receptor type 1-like [K04211]
  115111220: substance-K receptor-like [K04222]
  115128860: substance-P receptor-like [K04222]
  115140599: substance-P receptor-like [K04222]
  115146896: substance-P receptor-like [K04222]
  tacr2 (115112661): neuromedin-K receptor-like [K04223]
  115144622: neuromedin-K receptor-like [K04223]
  115137306: neuromedin-K receptor-like isoform X1 [K04224]
  115146568: neuromedin-K receptor-like [K04224]
  115146577: neuromedin-K receptor-like [K04224]
  115106910: arg8-vasotocin receptor-like [K04226]
  115133206: arg8-vasotocin receptor-like isoform X1 [K04226]
  115134783: arg8-vasotocin receptor-like [K04226]
  115144833: arg8-vasotocin receptor-like [K04226]
  115124586: isotocin receptor-like [K04229]
  115140146: isotocin receptor-like [K04229]
  115143668: isotocin receptor-like [K04229]
  115143704: isotocin receptor-like [K04229]
  115112836: lutropin-choriogonadotropic hormone receptor-like [K04248]
  lhcgr (115144366): lutropin-choriogonadotropic hormone receptor-like [K04248]
  115103521: prostaglandin E2 receptor EP1 subtype-like [K04258]
  115109939: prostaglandin E2 receptor EP1 subtype-like [K04258]
  115110444: prostaglandin E2 receptor EP1 subtype-like [K04258]
  115110578: prostaglandin E2 receptor EP1 subtype-like isoform X1 [K04258]
  ptger3 (115139525): prostaglandin E2 receptor EP3 subtype [K04260]
  ptgfr (115108854): prostaglandin F2-alpha receptor [K04262]
  115108069: thromboxane A2 receptor-like [K04264]
  tbxa2r (115109045): thromboxane A2 receptor-like [K04264]
  115111479: adenosine receptor A2b-like [K04266]
  115121835: adenosine receptor A2b-like [K04266]
  115125719: adenosine receptor A2b-like [K04266]
  115139910: adenosine receptor A2b-like [K04266]
  adora2b (115105532): adenosine receptor A2b [K04267]
  115135921: adenosine receptor A2b-like [K04267]
  115138294: platelet-activating factor receptor-like [K04279]
  115146519: platelet-activating factor receptor-like [K04279]
  115101675: thyrotropin-releasing hormone receptor-like [K04282]
  115109341: thyrotropin-releasing hormone receptor-like [K04282]
  115115058: thyrotropin-releasing hormone receptor-like [K04282]
  trhrb (115128983): thyrotropin-releasing hormone receptor-like [K04282]
  115132842: thyrotropin-releasing hormone receptor-like [K04282]
  trhr2 (115134771): thyrotropin-releasing hormone receptor-like [K04282]
  115142091: thyrotropin-releasing hormone receptor-like [K04282]
  115101733: leukotriene B4 receptor 1-like [K04297]
  ltb4r2b (115113990): leukotriene B4 receptor 1-like isoform X1 [K04297]
  115125765: cysteinyl leukotriene receptor 1-like [K04322]
  115126377: cysteinyl leukotriene receptor 1-like [K04322]
  115141848: cysteinyl leukotriene receptor 2-like isoform X1 [K04322]
  115143806: cysteinyl leukotriene receptor 2-like [K04322]
  115105713: cysteinyl leukotriene receptor 2-like [K04323]
  cysltr2b (115123592): cysteinyl leukotriene receptor 2-like [K04323]
  115136450: cysteinyl leukotriene receptor 2-like [K04323]
  115102979: cAMP-dependent protein kinase catalytic subunit beta-like isoform X1 [K04345; EC 2.7.11.11]
  prkacaa (115104341): cAMP-dependent protein kinase catalytic subunit alpha isoform X1 [K04345; EC 2.7.11.11]
  115114535: cAMP-dependent protein kinase catalytic subunit beta isoform X1 [K04345; EC 2.7.11.11]

Name of this pathway: Calcium signaling pathway - Oncorhynchus nerka (sockeye salmon)
KEGG pathway one04020
Class: Environmental Information Processing > Signal transduction
